One subsystem of Gut microbiome atlas model msp_1361, a genome-scale metabolic model of unclassified Porphyromonas (metagenomic species pangenome msp_1361): 5 reactions.
The model file names no subsystems; reactions are grouped by the subsystem or pathway that their identifiers have in BiGG, VMH, KEGG or MetaCyc, so a group may be only a fragment of its pathway.

reaction | equation | compartment | EC | gene rule | PMID
1,4-alpha-D-Glucan:orthophosphate alpha-D-glucosyltransferase | Phosphate + H+ + Starch ⇌ Glucose-1-phosphate + Amylose | cytosol | 2.4.1.1 | - | -
1,4-alpha-D-Glucan maltohydrolase | Starch → 4 D-Glucose + Maltose | cytosol | 3.2.1.2 | - | -
Amylomaltase (maltotriose) | Maltose + Amylotriose ⇌ D-Glucose + Maltotetraose | cytosol | 2.4.1.25 | - | -
Amylomaltase (maltotetraose) | Maltose + Maltotetraose ⇌ D-Glucose + Maltopentaose | cytosol | 2.4.1.25 | - | -
Amylomaltase (maltopentaose) | Maltose + Maltopentaose ⇌ D-Glucose + Maltohexaose | cytosol | 2.4.1.25 | - | -

Subsystem: Starch and sucrose metabolism